Regulon: GRMZM2G003514 targets
Species: Zea mays
Database: PlantRegMap
Family: MIKC_MADS
Method: promoter scan with the factor's binding motif, no further support

Genes with the motif in their promoter (1186):
GRMZM2G025109, GRMZM2G132614, GRMZM2G015599, GRMZM2G116990, GRMZM2G374973, AC233788.2_FG003, GRMZM2G135651, GRMZM2G398055, GRMZM2G024693, AC205695.3_FG008, GRMZM2G168143, GRMZM2G118363, ub2, GRMZM2G050485, GRMZM2G425430, GRMZM2G162544, GRMZM2G410293, GRMZM2G078283, GRMZM2G077937, GRMZM5G878732, GRMZM2G144097, GRMZM2G040803, GRMZM5G803981, GRMZM2G434518, GRMZM2G154725,
GRMZM2G113821, GRMZM2G168721, AC207798.2_FG003, GRMZM2G097050, GRMZM2G152421, GRMZM2G127683, GRMZM2G106283, GRMZM2G045067, GRMZM2G575766, AC196143.2_FG003, GRMZM2G020187, GRMZM2G371271, GRMZM2G305551, GRMZM2G455889, GRMZM2G085469, GRMZM2G150014, GRMZM5G834532, GRMZM2G051002, GRMZM2G178176, GRMZM2G018689, AC233880.1_FG009, GRMZM2G460793, GRMZM2G427054, GRMZM2G071873, AC182482.3_FG003,
GRMZM5G829738, GRMZM2G053622, GRMZM2G162675, GRMZM2G053925, GRMZM2G326064, GRMZM5G894932, GRMZM2G032266, GRMZM2G050150, GRMZM2G003493, GRMZM2G146000, GRMZM2G126917, GRMZM2G131177, GRMZM2G155242, GRMZM2G170915, GRMZM2G032218, GRMZM2G078274, GRMZM2G416625, GRMZM2G179797, GRMZM2G390691, GRMZM2G132036, GRMZM2G507894, GRMZM2G093492, GRMZM2G410865, GRMZM2G125266, GRMZM2G116939,
GRMZM2G110172, GRMZM2G148881, GRMZM2G000703, sbp29, GRMZM2G061096, GRMZM2G085320, GRMZM2G099080, GRMZM2G050536, GRMZM2G050590, GRMZM2G124276, GRMZM2G464754, AC187160.3_FG003, GRMZM2G128877, GRMZM2G128651, GRMZM2G069928, GRMZM2G070717, GRMZM2G155370, GRMZM2G068586, GRMZM2G108949, GRMZM2G113159, GRMZM2G158609, GRMZM2G150167, GRMZM2G082836, GRMZM2G032430, GRMZM2G465987,
GRMZM2G071166, GRMZM2G102580, GRMZM2G382914, GRMZM2G143788, GRMZM2G176903, GRMZM2G404647, GRMZM2G337929, GRMZM2G704127, AC215195.3_FG005, GRMZM2G448924, AC205814.3_FG001, GRMZM2G114739, GRMZM2G074718, GRMZM2G396246, GRMZM2G180539, GRMZM2G002859, GRMZM2G135727, GRMZM2G003963, AC185504.4_FG002, GRMZM2G127361, GRMZM5G857770, GRMZM2G033230, GRMZM2G045573, AC209871.3_FG002, GRMZM2G313816,
GRMZM5G827171, GRMZM5G831951, GRMZM2G035948, GRMZM2G140317, GRMZM2G172945, GRMZM2G058105, GRMZM2G421899, GRMZM2G007289, GRMZM2G051327, GRMZM2G048551, GRMZM2G074850, GRMZM2G354855, GRMZM2G398473, GRMZM2G171595, GRMZM2G015708, GRMZM2G312026, AC187046.3_FG009, AC195874.2_FG002, GRMZM2G134306, GRMZM2G056756, GRMZM2G090168, GRMZM2G101290, GRMZM2G340048, GRMZM2G035370, GRMZM2G057093,
GRMZM2G155980, GRMZM2G134857, GRMZM2G129575, GRMZM2G391148, GRMZM2G109159, GRMZM2G082181, GRMZM2G017528, GRMZM2G135337, GRMZM2G128865, GRMZM2G163224, GRMZM5G869564, GRMZM2G015902, GRMZM2G049538, GRMZM2G431885, GRMZM2G134192, GRMZM2G085513, GRMZM2G044527, GRMZM2G048092, GRMZM2G702059, GRMZM2G018673, GRMZM2G040843, GRMZM2G123178, GRMZM2G131508, AC200234.3_FG001, GRMZM2G081816,
GRMZM2G011404, GRMZM2G320549, GRMZM2G015280, GRMZM2G067915, GRMZM2G033027, pco137813, GRMZM2G106653, GRMZM2G323925, GRMZM2G099449, GRMZM2G045366, GRMZM2G344993, GRMZM2G011743, GRMZM2G122943, GRMZM5G833563, GRMZM2G323558, GRMZM2G001500, GRMZM2G146694, GRMZM2G064537, GRMZM2G165631, GRMZM2G028834, GRMZM2G157043, GRMZM2G111017, GRMZM2G075637, GRMZM2G044460, GRMZM5G869840,
GRMZM2G022359, AC209946.4_FG001, GRMZM2G090043, AC196714.3_FG004, GRMZM2G458728, GRMZM2G082898, GRMZM5G883741, GRMZM2G086614, GRMZM2G056221, GRMZM2G088053, GRMZM2G155002, GRMZM2G380668, GRMZM2G343916, GRMZM2G476357, GRMZM2G080650, GRMZM5G817037, GRMZM2G025726, GRMZM2G305254, GRMZM2G012324, GRMZM2G067373, GRMZM2G126435, GRMZM2G302712, GRMZM2G104288, GRMZM2G180625, GRMZM2G018108,
GRMZM2G164743, GRMZM2G126990, GRMZM2G113619, GRMZM2G107540, GRMZM2G353905, GRMZM2G075619, GRMZM2G017759, GRMZM6G663759, GRMZM2G097739, GRMZM2G033576, GRMZM5G862101, GRMZM2G077837, GRMZM2G165815, GRMZM2G144021, AC202549.3_FG008, GRMZM2G174819, AC177900.4_FG001, GRMZM2G462239, GRMZM2G161295, GRMZM2G121820, ts5, GRMZM2G097854, GRMZM2G434353, GRMZM2G034647, GRMZM2G007928,
GRMZM2G147623, GRMZM5G816031, GRMZM2G021517, GRMZM2G150251, GRMZM2G036596, GRMZM2G153648, GRMZM2G026900, GRMZM2G168170, GRMZM2G381051, AC213896.2_FG005, GRMZM5G855853, GRMZM2G039373, GRMZM2G015432, AC191692.3_FG001, GRMZM2G068149, GRMZM2G383540, GRMZM2G084881, GRMZM2G472060, GRMZM2G005036, GRMZM2G114844, GRMZM2G127180, GRMZM2G085117, GRMZM2G398922, GRMZM5G860120, GRMZM2G157263,
GRMZM2G055499, GRMZM2G145895, GRMZM2G333678, GRMZM2G402262, GRMZM2G061879, GRMZM2G029242, GRMZM2G115981, GRMZM2G079913, GRMZM2G099696, GRMZM2G442265, GRMZM2G520662, GRMZM2G310158, GRMZM2G155384, GRMZM2G472096, GRMZM2G095299, GRMZM2G702819, GRMZM2G149201, GRMZM2G054517, GRMZM2G000268, AC209739.3_FG003, GRMZM2G138693, GRMZM2G016928, GRMZM5G884912, GRMZM2G043575, GRMZM2G000118,
GRMZM5G893392, GRMZM2G145460, sbp27, GRMZM2G473925, GRMZM2G070708, GRMZM2G075027, GRMZM2G330526, GRMZM2G312738, GRMZM5G816457, AC225191.2_FG002, GRMZM2G038916, GRMZM2G023748, GRMZM2G093346, GRMZM2G073427, GRMZM2G002910, GRMZM2G021464, GRMZM2G167212, GRMZM2G094871, GRMZM2G315150, GRMZM2G702495, GRMZM2G045664, GRMZM2G359521, GRMZM2G074501, GRMZM2G453296, GRMZM2G134708,
GRMZM2G059052, GRMZM2G534288, GRMZM2G443256, GRMZM2G139517, GRMZM2G703366, GRMZM2G162677, GRMZM2G139458, GRMZM2G700498, GRMZM2G380286, GRMZM2G327635, GRMZM2G023242, GRMZM2G557799, GRMZM2G109879, GRMZM2G107362, GRMZM5G862594, GRMZM2G417402, GRMZM2G152984, AC234171.1_FG001, GRMZM2G458538, GRMZM2G132777, GRMZM2G160504, GRMZM2G151169, GRMZM2G073401, GRMZM2G023992, GRMZM2G113554,
GRMZM2G179518, GRMZM2G702422, GRMZM2G012143, GRMZM2G423927, GRMZM2G078373, GRMZM5G832380, GRMZM2G428554, GRMZM2G062045, GRMZM2G069195, GRMZM2G031222, GRMZM2G068789, GRMZM2G029552, GRMZM2G022206, GRMZM2G406313, GRMZM5G801793, GRMZM2G114322, GRMZM2G064845, GRMZM2G147454, GRMZM2G304573, GRMZM5G886969, GRMZM2G014154, GRMZM2G356839, GRMZM2G018558, GRMZM2G147450, GRMZM2G135722,
GRMZM2G086869, GRMZM2G022768, GRMZM2G013236, GRMZM2G145065, GRMZM2G471814, GRMZM2G171036, GRMZM2G017634, GRMZM2G093789, GRMZM2G430646, GRMZM2G370756, GRMZM2G015295, GRMZM2G353097, AC214817.3_FG004, GRMZM2G334584, GRMZM2G109032, GRMZM5G810728, GRMZM2G079625, GRMZM2G351347, GRMZM2G083347, GRMZM2G075122, GRMZM5G866223, GRMZM2G312061, GRMZM2G129007, GRMZM5G817035, GRMZM5G820808,
GRMZM2G153333, GRMZM5G857351, GRMZM2G034225, GRMZM2G048892, GRMZM2G128663, GRMZM2G088088, GRMZM2G019171, GRMZM2G126484, GRMZM2G078832, GRMZM2G574181, GRMZM2G176778, GRMZM2G038108, GRMZM2G407406, GRMZM5G850904, GRMZM2G132028, GRMZM2G057129, GRMZM2G388855, GRMZM2G345687, GRMZM2G113596, GRMZM2G096610, GRMZM2G007489, GRMZM2G179793, AC235544.1_FG004, GRMZM2G410782, GRMZM2G429045,
GRMZM2G461159, GRMZM2G098892, GRMZM2G053833, GRMZM2G156643, GRMZM2G039408, GRMZM2G016602, GRMZM2G388148, GRMZM2G043602, GRMZM2G339781, GRMZM2G534116, GRMZM2G109738, GRMZM2G340359, GRMZM2G300874, GRMZM2G470499, GRMZM2G112483, GRMZM2G069162, GRMZM2G030235, GRMZM2G149935, GRMZM2G119782, GRMZM5G873964, GRMZM2G148539, GRMZM2G321500, GRMZM2G073916, GRMZM5G874608, GRMZM2G445905,
GRMZM2G000686, GRMZM2G095194, GRMZM2G148594, AC202122.2_FG001, GRMZM2G146207, AC215260.3_FG001, GRMZM2G540589, GRMZM2G129444, GRMZM2G115329, GRMZM5G853305, GRMZM5G849275, GRMZM2G577723, AC210189.3_FG003, GRMZM2G376282, GRMZM2G170870, GRMZM2G068193, GRMZM2G166203, GRMZM2G701045, GRMZM2G332922, GRMZM2G002023, GRMZM2G382345, GRMZM2G152025, GRMZM2G003979, GRMZM2G135410, AC197377.3_FG001,
AC201828.3_FG002, GRMZM2G181153, GRMZM2G044681, GRMZM5G881846, GRMZM2G121851, GRMZM2G349864, GRMZM2G162079, GRMZM5G822352, GRMZM2G074631, GRMZM2G074531, GRMZM2G015788, GRMZM2G360429, GRMZM2G009588, GRMZM2G060511, GRMZM2G130374, GRMZM2G067299, GRMZM2G141418, GRMZM2G400604, GRMZM2G393347, GRMZM2G177755, GRMZM2G442008, GRMZM2G329750, GRMZM2G095082, GRMZM2G344924, GRMZM2G042612,
GRMZM2G423486, GRMZM2G074821, GRMZM2G118014, GRMZM5G895282, GRMZM2G147335, GRMZM5G855891, GRMZM2G028060, GRMZM2G143356, GRMZM2G419430, GRMZM2G038019, GRMZM2G046622, GRMZM2G063754, GRMZM2G325247, GRMZM2G115914, GRMZM2G082257, GRMZM2G457370, AC190035.1_FG005, GRMZM2G090722, GRMZM2G376416, GRMZM2G099005, GRMZM2G067313, GRMZM5G823990, GRMZM5G800780, GRMZM2G026910, GRMZM2G098869,
GRMZM2G051917, GRMZM2G015328, GRMZM5G842148, GRMZM2G418031, GRMZM2G064630, GRMZM2G005859, GRMZM2G168301, GRMZM2G067000, GRMZM2G451756, GRMZM2G108085, GRMZM2G037023, GRMZM2G333916, GRMZM5G866271, GRMZM2G162082, GRMZM2G159975, GRMZM2G061339, GRMZM5G815736, GRMZM2G138985, GRMZM2G048703, GRMZM2G448104, GRMZM2G005301, GRMZM2G051247, GRMZM2G130256, GRMZM2G173967, GRMZM2G145041,
GRMZM2G101584, GRMZM2G042313, GRMZM2G041328, GRMZM2G049588, GRMZM2G529822, GRMZM2G112159, GRMZM2G341442, GRMZM2G703092, AC203972.3_FG001, GRMZM2G110742, GRMZM5G813007, GRMZM2G150406, GRMZM2G359320, GRMZM2G159849, GRMZM2G018901, GRMZM2G344311, GRMZM2G420407, GRMZM2G125268, GRMZM2G054715, GRMZM2G053781, GRMZM2G322001, GRMZM2G120539, GRMZM2G164567, GRMZM2G471779, GRMZM5G855124,
GRMZM2G061428, GRMZM2G082517, GRMZM2G025992, GRMZM2G134753, GRMZM2G375064, GRMZM2G054931, GRMZM2G373292, GRMZM2G113098, AC210280.4_FG002, GRMZM2G082180, GRMZM2G152739, AC209206.3_FG014, AC217050.4_FG004, GRMZM2G006781, GRMZM2G179985, GRMZM2G154366, GRMZM2G174481, GRMZM2G316889, GRMZM2G091358, GRMZM2G175856, GRMZM2G121236, GRMZM2G171444, GRMZM2G135808, GRMZM2G038116, GRMZM2G033283,
GRMZM2G137495, GRMZM2G428071, GRMZM2G034153, GRMZM2G107226, GRMZM5G852665, GRMZM2G119513, GRMZM2G173084, GRMZM2G155015, GRMZM2G089743, GRMZM2G147756, GRMZM2G129889, GRMZM2G109299, GRMZM2G114518, GRMZM2G063316, GRMZM2G426229, GRMZM2G392683, AC186417.3_FG006, GRMZM2G169341, GRMZM2G164714, GRMZM2G002112, GRMZM2G464887, GRMZM2G085970, GRMZM2G017607, GRMZM2G143782, GRMZM2G354525,
GRMZM2G168386, GRMZM2G039396, GRMZM2G095239, GRMZM2G538544, GRMZM2G024738, GRMZM2G375002, GRMZM2G038542, GRMZM2G153536, GRMZM5G856598, GRMZM2G057448, GRMZM2G132019, GRMZM2G043500, GRMZM2G019553, GRMZM2G075528, GRMZM2G506660, GRMZM2G015433, GRMZM2G144059, GRMZM2G330719, GRMZM2G389301, GRMZM2G127104, GRMZM6G202353, GRMZM2G106479, GRMZM2G088669, GRMZM2G150201, GRMZM5G862565,
GRMZM2G131487, GRMZM2G045973, GRMZM2G164948, GRMZM2G016168, GRMZM2G114129, GRMZM2G021865, GRMZM2G436770, GRMZM2G411668, GRMZM2G095868, GRMZM5G851708, GRMZM2G081644, GRMZM2G092581, GRMZM2G377520, GRMZM2G081774, GRMZM2G472146, GRMZM2G032304, GRMZM2G305124, GRMZM2G113860, GRMZM2G107588, GRMZM2G128800, GRMZM2G144936, GRMZM5G875038, GRMZM2G069856, GRMZM2G108976, GRMZM2G119127,
GRMZM2G417594, GRMZM2G010282, GRMZM2G158884, GRMZM2G305060, GRMZM2G510796, GRMZM2G178650, GRMZM2G126594, GRMZM5G808350, GRMZM2G165042, GRMZM2G416541, GRMZM2G034932, GRMZM2G122734, GRMZM2G093720, GRMZM2G033014, GRMZM2G409627, GRMZM2G084407, GRMZM2G084891, GRMZM2G038606, GRMZM2G117458, GRMZM2G104489, GRMZM2G018485, GRMZM2G420004, GRMZM2G401970, AC203806.3_FG006, GRMZM2G307823,
GRMZM2G343428, GRMZM2G168809, GRMZM2G357737, GRMZM2G010468, GRMZM2G033694, GRMZM2G001097, GRMZM2G347402, GRMZM2G053322, GRMZM2G120163, GRMZM2G020620, GRMZM2G062544, GRMZM2G321940, GRMZM2G115772, GRMZM2G105229, GRMZM2G084173, GRMZM2G082026, GRMZM5G813709, GRMZM2G432560, GRMZM2G349565, GRMZM2G181551, GRMZM2G381933, GRMZM2G397948, GRMZM2G703704, GRMZM2G043157, GRMZM2G170805,
GRMZM2G097043, GRMZM2G174565, GRMZM2G039583, GRMZM2G081515, GRMZM2G331524, GRMZM2G002874, GRMZM2G020553, GRMZM2G701207, GRMZM2G159756, GRMZM2G323679, GRMZM2G142157, GRMZM2G145651, GRMZM2G459752, GRMZM2G008456, GRMZM2G443517, GRMZM2G319169, GRMZM2G701809, GRMZM2G147362, GRMZM2G380177, GRMZM2G009400, GRMZM2G046201, GRMZM2G106241, GRMZM5G881568, GRMZM2G107498, GRMZM2G332809,
GRMZM2G125308, GRMZM2G382792, GRMZM2G108884, GRMZM2G072582, GRMZM2G033219, GRMZM2G024444, GRMZM2G426200, GRMZM2G162267, GRMZM2G121525, GRMZM2G352708, GRMZM2G409473, AC217499.3_FG001, GRMZM2G076985, GRMZM2G539955, GRMZM2G334041, GRMZM2G124671, GRMZM2G048434, GRMZM2G106588, GRMZM2G483895, GRMZM2G147271, GRMZM2G105522, AC185655.3_FG005, GRMZM2G145376, GRMZM2G548849, GRMZM2G177019,
GRMZM2G035685, GRMZM2G048022, GRMZM2G001363, GRMZM2G077215, GRMZM2G174441, GRMZM2G133444, GRMZM2G050701, GRMZM2G052844, GRMZM2G491366, GRMZM2G042752, GRMZM2G016382, GRMZM2G092182, GRMZM2G119516, GRMZM5G898867, GRMZM2G375984, AC205544.3_FG004, GRMZM2G092190, GRMZM6G768049, GRMZM2G316232, AC177924.2_FG001, GRMZM2G142097, GRMZM2G174430, GRMZM2G104070, GRMZM2G162413, GRMZM2G103666,
GRMZM2G005619, GRMZM2G041765, GRMZM2G380197, GRMZM2G147301, GRMZM2G110584, GRMZM2G000877, GRMZM2G093101, GRMZM2G583751, GRMZM5G845472, GRMZM2G078955, GRMZM2G146697, GRMZM2G106039, GRMZM2G181219, GRMZM2G136250, GRMZM2G100741, GRMZM2G102838, GRMZM2G099052, GRMZM2G015637, GRMZM2G406457, GRMZM2G154890, GRMZM2G041633, GRMZM2G003342, GRMZM2G427400, GRMZM2G092704, GRMZM2G702235,
GRMZM2G133018, GRMZM2G045278, GRMZM2G309368, GRMZM2G045135, GRMZM2G334631, GRMZM2G440882, GRMZM2G333591, GRMZM2G408305, GRMZM2G388834, AC190990.2_FG005, GRMZM2G150356, GRMZM2G170161, GRMZM5G812921, GRMZM2G027663, GRMZM2G353266, GRMZM2G063841, GRMZM2G097959, GRMZM2G050994, GRMZM2G175288, GRMZM2G029856, GRMZM2G087728, GRMZM2G005552, GRMZM2G324314, GRMZM5G856366, GRMZM2G001850,
GRMZM2G036484, AC199054.3_FG003, GRMZM2G702578, GRMZM2G057602, GRMZM2G703080, GRMZM2G419363, GRMZM2G059018, GRMZM5G851347, GRMZM5G859316, GRMZM2G122013, GRMZM2G327266, ub3, GRMZM2G339523, GRMZM2G310795, GRMZM2G078022, GRMZM2G131715, GRMZM5G861269, GRMZM2G136369, GRMZM2G117836, GRMZM5G836341, GRMZM2G700267, GRMZM2G363169, GRMZM2G063328, GRMZM2G073180, GRMZM2G134040,
GRMZM2G017678, GRMZM2G062197, GRMZM2G117401, GRMZM2G454889, AC191589.3_FG003, GRMZM2G085153, GRMZM5G834380, GRMZM2G147885, GRMZM2G035044, GRMZM6G448717, AC185628.3_FG010, GRMZM2G023438, GRMZM2G312939, GRMZM2G048353, GRMZM2G331217, GRMZM2G059643, GRMZM2G156336, GRMZM2G066612, GRMZM2G091916, GRMZM2G143128, GRMZM2G477681, GRMZM2G471805, GRMZM2G172794, GRMZM5G890438, GRMZM5G846305,
GRMZM2G376829, GRMZM2G035526, GRMZM2G063133, GRMZM2G027193, GRMZM2G393988, GRMZM2G084347, GRMZM2G088828, GRMZM2G170760, GRMZM2G471687, GRMZM2G126010, GRMZM2G087809, GRMZM2G308907, GRMZM2G036543, AC199857.4_FG004, GRMZM5G833253, GRMZM2G387227, GRMZM2G457287, GRMZM2G076062, GRMZM2G046498, GRMZM2G103223, GRMZM2G062019, GRMZM2G470035, GRMZM2G092123, GRMZM2G120933, GRMZM2G005260,
GRMZM2G000775, GRMZM2G051545, GRMZM2G179551, AC202015.3_FG004, GRMZM2G147196, GRMZM2G444029, GRMZM2G038833, GRMZM2G107557, GRMZM5G825935, GRMZM2G386582, GRMZM2G130699, GRMZM2G066716, GRMZM2G021439, GRMZM2G039592, GRMZM2G088870, GRMZM2G047855, GRMZM2G455115, GRMZM2G138936, GRMZM2G391639, GRMZM2G069316, AC190665.3_FG006, GRMZM2G099238, GRMZM2G108259, GRMZM2G052571, GRMZM2G008185,
GRMZM2G703772, GRMZM2G056849, GRMZM2G173658, GRMZM2G045534, GRMZM2G395039, GRMZM2G350819, GRMZM2G395508, GRMZM2G428859, GRMZM2G064145, GRMZM2G570035, GRMZM2G037150, GRMZM5G800973, GRMZM2G149808, GRMZM2G136293, GRMZM2G087484, GRMZM2G101457, GRMZM2G155565, GRMZM5G831092, GRMZM2G386597, GRMZM2G000223, AC194272.3_FG003, GRMZM5G860632, GRMZM2G056697, GRMZM2G080722, GRMZM2G160454,
GRMZM2G099352, GRMZM2G366802, GRMZM2G000103, GRMZM2G411177, GRMZM2G092256, GRMZM2G127340, GRMZM2G133937, GRMZM2G376957, GRMZM2G168502, GRMZM2G149535, GRMZM2G142383, GRMZM2G003307, GRMZM2G341934, GRMZM2G158261, GRMZM2G384128, GRMZM2G090963, GRMZM2G068984, GRMZM2G147787, GRMZM2G065635, GRMZM2G149323, GRMZM2G055024, GRMZM2G055754, GRMZM2G022856, GRMZM2G360191, GRMZM2G161175,
GRMZM2G125052, GRMZM2G107956, GRMZM2G098867, GRMZM2G358365, GRMZM2G137139, GRMZM2G328356, GRMZM2G415172, GRMZM2G003725, GRMZM2G127236, GRMZM2G360081, GRMZM5G811912, GRMZM5G827309, GRMZM2G175728, GRMZM2G451187, GRMZM5G850786, GRMZM2G369742, GRMZM2G001653, GRMZM2G448054, GRMZM2G017966, GRMZM2G013114, GRMZM2G540511, GRMZM2G054621, GRMZM2G102056, AC217978.3_FG001, GRMZM5G840019,
GRMZM2G029632, AC155610.2_FG009, GRMZM2G004683, GRMZM2G177518, GRMZM2G088114, AC214429.2_FG002, GRMZM2G341155, GRMZM2G352159, GRMZM2G165961, GRMZM2G481005, GRMZM2G703634, GRMZM2G163769, GRMZM2G066248, GRMZM2G702888, GRMZM2G144415, GRMZM2G097750, GRMZM2G119745, GRMZM2G362368, GRMZM2G010435, GRMZM2G368491, GRMZM2G020864, GRMZM5G855338, GRMZM2G420334, GRMZM2G179761, GRMZM2G045287,
GRMZM2G157462, GRMZM2G148940, GRMZM2G123896, GRMZM2G054703, GRMZM6G902674, GRMZM2G434910, GRMZM2G148323, GRMZM2G151993, GRMZM2G001824, GRMZM2G041015, GRMZM2G046968, GRMZM2G151801, GRMZM2G455243, GRMZM5G866989, GRMZM2G344205, GRMZM2G037131, GRMZM2G472852, GRMZM2G401179, GRMZM2G319123, GRMZM2G063452, GRMZM2G028980, GRMZM2G352601, AC198700.2_FG004, GRMZM2G427826, GRMZM2G159307,
GRMZM2G138505, GRMZM2G082207, GRMZM2G117298, GRMZM2G311316, GRMZM2G007587, GRMZM2G002115, GRMZM5G860078, GRMZM5G898314, GRMZM5G839530, AC188831.3_FG005, GRMZM2G090176, GRMZM2G179445, GRMZM2G548817, GRMZM2G025159, GRMZM2G154881, GRMZM2G355319, GRMZM2G056355, GRMZM2G121631, GRMZM2G149617, AC205066.3_FG008, GRMZM2G423567, GRMZM2G104258, GRMZM2G116273, GRMZM2G070284, GRMZM2G575566,
GRMZM2G149130, GRMZM2G093038, GRMZM2G071100, GRMZM2G031825, GRMZM2G057437, GRMZM2G108624, GRMZM5G821006, GRMZM2G143854, GRMZM5G804251, GRMZM2G164413, GRMZM5G821411, GRMZM2G101004, GRMZM2G353125, GRMZM2G024992, GRMZM2G064984, GRMZM2G024395, GRMZM2G033117, GRMZM2G021831, GRMZM2G148621, GRMZM2G415973, GRMZM2G022730, AC211504.4_FG001, GRMZM2G383920, GRMZM2G128549, GRMZM2G131391,
GRMZM2G073347, GRMZM2G028883, GRMZM2G165044, GRMZM2G702078, GRMZM2G115105, GRMZM2G386409, GRMZM2G012046, EF517601.1_FG011, GRMZM5G809663, GRMZM2G179523, GRMZM2G114398, GRMZM5G899308, GRMZM2G059706, GRMZM2G119999, GRMZM2G020606, GRMZM2G176274, AC155377.1_FG001, GRMZM2G125501, GRMZM2G473182, GRMZM2G062587, GRMZM2G315176, GRMZM5G858094, GRMZM2G150319, GRMZM2G099366, GRMZM2G380765,
GRMZM2G301797, GRMZM2G115198, GRMZM2G701612, AC195214.3_FG007, GRMZM2G418604, MIR169k, GRMZM2G332821, GRMZM2G474685, AC233887.1_FG006, GRMZM2G092616, GRMZM2G384871, GRMZM2G006765, GRMZM2G080698, GRMZM2G108255, GRMZM2G122532, GRMZM2G301208, GRMZM2G078154, GRMZM2G577735, GRMZM2G701044, GRMZM2G474555, AC216253.3_FG005, GRMZM2G171967, GRMZM2G086637, GRMZM2G079962, GRMZM2G149104,
GRMZM2G060872, GRMZM2G099337, GRMZM2G045109, GRMZM5G848733, GRMZM2G080263, GRMZM2G101405, GRMZM2G086628, GRMZM2G094928, GRMZM2G160853, GRMZM2G459291, GRMZM2G309759
